L-methionine biosynthesis via salvage pathway in Arthrobacter livingstonensis

Class: Amino-acid biosynthesis. Proteins placed by automatic annotation (unreviewed entries).

Sub-pathway: S-methyl-5-thio-alpha-D-ribose 1-phosphate from S-methyl-5'-thioadenosine (phosphorylase route)
Step 1 of 1: S-methyl-5'-thioadenosine phosphorylase (EC 2.4.2.28). Genes: mtnP (CVV68_21375, A0A2V5L4L7)
  S-methyl-5'-thioadenosine + phosphate = 5-(methylsulfanyl)-alpha-D-ribose 1-phosphate + adenine [RHEA:11852]
